EMBL GEMs Gemmata obscuriglobus UQM 2246: Methylglyoxal Metabolism
Organism: Gemmata obscuriglobus UQM 2246
3 reactions and 5 genes.
The model file names no subsystems; reactions are grouped by the subsystem or pathway that their identifiers have in BiGG, VMH, KEGG or MetaCyc, so a group may be only a fragment of its pathway.

- Dihydroxyacetone phosphate => Methylglyoxal + Phosphate in the cytosol. Methylglyoxal synthase (EC 4.2.3.3), encoded by WP_010040271.1 or WP_081471509.1 (can also be spontaneous).
- H+ + Methylglyoxal + NADPH => Acetol + NADP+ in the cytosol. Aldose reductase (methylglyoxal) (EC 1.1.1.-), encoded by WP_010041844.1.
- Reduced glutathione + Methylglyoxal => (R)-S-Lactoylglutathione in the cytosol. Lactoylglutathione lyase (EC 4.4.1.5), encoded by WP_029600710.1 or WP_033199077.1.